Organism: Pseudomonas mucidolens. Proteins placed by automatic annotation (unreviewed entries).

Sub-pathway: glutaryl-CoA from L-lysine
Step 6 of 6: dihydrolipoyllysine-residue succinyltransferase (EC 2.3.1.61). Genes: SAMN05216202_0834 (A0A1H2M198)
  N(6)-[(R)-dihydrolipoyl]-L-lysyl-[protein] + succinyl-CoA = N(6)-[(R)-S(8)-succinyldihydrolipoyl]-L-lysyl-[protein] + CoA [RHEA:15213]

Pathway: L-lysine degradation via saccharopine pathway (amino-acid degradation) in Pseudomonas mucidolens.
